One subsystem of EMBL GEMs Microbulbifer agarilyticus GP101, a genome-scale metabolic model of Microbulbifer agarilyticus GP101: 13 reactions and 18 genes.
The model file names no subsystems; reactions are grouped by the subsystem or pathway that their identifiers have in BiGG, VMH, KEGG or MetaCyc, so a group may be only a fragment of its pathway.

1. Enolase, EC 4.2.1.11
   D-Glycerate 2-phosphate <-> H2O + Phosphoenolpyruvate  (cytosol)
   Genes: WP_077401878.1 or WP_077402099.1

2. Pyruvate kinase, EC 2.7.1.40
   ADP + H+ + Phosphoenolpyruvate -> ATP + Pyruvate  (cytosol)
   Genes: WP_077401069.1 or WP_077403640.1

3. Pyruvate dehydrogenase, EC 2.3.1.12
   CoA + NAD+ + Pyruvate -> Acetyl-CoA + CO2 + NADH  (cytosol)
   Genes: WP_077401722.1 and WP_077406155.1 and WP_077406158.1

4. Pyruvate-ferredoxin oxidoreductase, EC 1.2.7.1, 1.2.7.11
   CoA + Pyruvate + 2 Oxidized ferredoxin -> Acetyl-CoA + CO2 + H+ + 2 Reduced ferredoxin  (cytosol)

5. Phosphoenolpyruvate synthase, EC 2.7.9.2
   ATP + H2O + Pyruvate -> AMP + 2 H+ + Phosphoenolpyruvate + Phosphate  (cytosol)
   Genes: WP_077403584.1

6. Fructose-bisphosphate aldolase, EC 4.1.2.13
   D-Fructose 1,6-bisphosphate <-> Dihydroxyacetone phosphate + Glyceraldehyde 3-phosphate  (cytosol)
   Genes: WP_077407216.1

7. Triose-phosphate isomerase, EC 5.3.1.1
   Dihydroxyacetone phosphate <-> Glyceraldehyde 3-phosphate  (cytosol)
   Genes: WP_077401042.1

8. Fructose 6-phosphate aldolase, EC 4.1.2
   D-Fructose 6-phosphate <-> Dihydroxyacetone + Glyceraldehyde 3-phosphate  (cytosol)

9. Glyceraldehyde-3-phosphate dehydrogenase, EC 1.2.1.59
   Glyceraldehyde 3-phosphate + NAD+ + Phosphate <-> 3-Phospho-D-glyceroyl phosphate + H+ + NADH  (cytosol)
   Genes: WP_077401374.1 or WP_077408143.1

10. Phosphoglycerate kinase, EC 2.7.2.3
   3-Phospho-D-glycerate + ATP <-> 3-Phospho-D-glyceroyl phosphate + ADP  (cytosol)
   Genes: WP_077407219.1

11. Hexokinase (D-glucose:ATP), EC 2.7.1.2
   ATP + D-Glucose -> ADP + D-Glucose 6-phosphate + H+  (cytosol)
   Genes: WP_077407011.1

12. Glucose-6-phosphate isomerase, EC 5.3.1.9
   D-Glucose 6-phosphate <-> D-Fructose 6-phosphate  (cytosol)
   Genes: WP_077401359.1 or WP_077405652.1

13. Phosphoglycerate mutase, EC 5.4.2.12
   D-Glycerate 2-phosphate <-> 3-Phospho-D-glycerate  (cytosol)
   Genes: WP_077405360.1 or WP_077407474.1

Subsystem: Glycolysis / Gluconeogenesis